Protoporphyrin-IX biosynthesis in Halogranum rubrum

Class: Porphyrin-containing compound metabolism. Proteins placed by automatic annotation (unreviewed entries).

Sub-pathway: 5-aminolevulinate from L-glutamyl-tRNA(Glu)
Step 1 of 2: glutamyl-tRNA reductase (EC 1.2.1.70). Genes: hemA (SAMN04487950_1101, A0A1I4CFC6)
  (S)-4-amino-5-oxopentanoate + tRNA(Glu) + NADP(+) = L-glutamyl-tRNA(Glu) + NADPH + H(+) [RHEA:12344]
Step 2 of 2: glutamate-1-semialdehyde 2,1-aminomutase (EC 5.4.3.8). Genes: hemL (SAMN04487950_3719, A0A1I4HJ44)
  (S)-4-amino-5-oxopentanoate = 5-aminolevulinate [RHEA:14265]

Sub-pathway: coproporphyrinogen-III from 5-aminolevulinate
Step 1 of 4: porphobilinogen synthase (EC 4.2.1.24). Genes: SAMN04487950_3726 (A0A1I4HII0)
  2 5-aminolevulinate = porphobilinogen + 2 H2O + H(+) [RHEA:24064]
